One subsystem of EMBL GEMs Rhodothermus marinus DSM 4252, a genome-scale metabolic model of Rhodothermus marinus DSM 4252: 9 reactions and 9 genes.
The model file names no subsystems; reactions are grouped by the subsystem or pathway that their identifiers have in BiGG, VMH, KEGG or MetaCyc, so a group may be only a fragment of its pathway.

- Nicotinamide adenine dinucleotide phosphate + D-Serine <-> 2-Aminomalonate semialdehyde + H+ + Nicotinamide adenine dinucleotide phosphate - reduced in the cytosol. D-serine dehydrogenase, encoded by WP_041806472.1.
- Nicotinamide adenine dinucleotide phosphate + L-Serine <-> 2-Aminomalonate semialdehyde + H+ + Nicotinamide adenine dinucleotide phosphate - reduced in the cytosol. L-serine dehydrogenase (EC 1.1.1.276), encoded by WP_041806472.1.
- L-Serine + 5,6,7,8-Tetrahydrofolate <-> Glycine + H2O + 5,10-Methylenetetrahydrofolate in the cytosol. Glycine hydroxymethyltransferase, reversible (EC 2.1.2.1), encoded by WP_012842647.1.
- Acetyl-CoA + Glycine <-> L-2-Amino-3-oxobutanoate + Coenzyme A in the cytosol. Glycine C-acetyltransferase (EC 2.3.1.37), encoded by WP_012843209.1.
- ATP + (R)-Glycerate -> D-Glycerate 2-phosphate + ADP + H+ in the cytosol. Glycerate kinase (EC 2.7.1.31), encoded by WP_012843450.1.
- 3-Phospho-D-glycerate + Nicotinamide adenine dinucleotide -> 3-Phosphohydroxypyruvate + H+ + Nicotinamide adenine dinucleotide - reduced in the cytosol. Phosphoglycerate dehydrogenase (EC 1.1.1.95), encoded by WP_012843972.1 or WP_012844663.1.
- 3-Phosphohydroxypyruvate + L-Glutamate -> 2-Oxoglutarate + O-Phospho-L-serine in the cytosol. Phosphoserine transaminase (EC 2.6.1.52), encoded by WP_012844662.1.
- L-Serine -> Ammonium + Pyruvate in the cytosol. L-serine deaminase (EC 4.3.1.19), encoded by WP_012844442.1.
- Nicotinamide adenine dinucleotide + L-Threonine -> L-2-Amino-3-oxobutanoate + H+ + Nicotinamide adenine dinucleotide - reduced in the cytosol. L-threonine dehydrogenase (EC 1.1.1.103), encoded by WP_012843208.1.

Subsystem: Glycine and Serine Metabolism